FAD biosynthesis in Marinifilum flexuosum

Class: Cofactor biosynthesis. Proteins placed by automatic annotation (unreviewed entries).

Sub-pathway: FAD from FMN
Step 1 of 1: FAD synthase (EC 2.7.7.2); riboflavin kinase (EC 2.7.1.26). Genes: BXY64_0517 (A0A419X721)
  FMN + ATP + H(+) = FAD + diphosphate [RHEA:17237]
  riboflavin + ATP = FMN + ADP + H(+) [RHEA:14357]
